Organism: Camellia sinensis. Proteins placed by automatic annotation (unreviewed entries).

Other members. Genes: HYC85_013194 (A0A7J7H3Y2), HYC85_014620 (A0A7J7H6P7), HYC85_000725 (A0A7J7I4U7)

Pathway: protein sumoylation (protein modification) in Camellia sinensis.
